Organism: Helianthus annuus
Source: MapMan bin assignment (PLAZA 5.0)

Genes assigned to this bin (1):
- HanXRQChr16g0503291

MapMan bin: Nutrient uptake > nitrogen assimilation > nitrate uptake system > nitrate-CPK-NLP signalling network > nitrate response regulator kinase (CPK10/30)
Identifier: 25.1.2.4.1
Parent bin: Nutrient uptake > nitrogen assimilation > nitrate uptake system > nitrate-CPK-NLP signalling network
